Pathway: Peroxisome - Pelagibacterium halotolerans
KEGG pathway phl04146
Organism: Pelagibacterium halotolerans (Prokaryotes > Bacteria > Alphaproteobacteria > Pelagibacterium)
Projected from a reference pathway through KEGG orthologs, so not all of it need apply to this organism.
Class: Cellular Processes > Transport and catabolism

[Genes]
  KKY_1841: isocitrate dehydrogenase (NADP) [K00031; EC 1.1.1.42]
  KKY_2527: long-chain-fatty-acid--CoA ligase [K01897; EC 6.2.1.3]
  KKY_2014: catalase [K03781; EC 1.11.1.6]
  KKY_616: superoxide dismutase (Fe) [K04564; EC 1.15.1.1]
